# Selenocompound metabolism - Wolffia australiana
KEGG pathway wau00450
Organism: Wolffia australiana (Eukaryotes > Plants > Monocots > Alismatales)
Genes are placed on KEGG's reference pathway by orthology. The organism may not use every step.
Only part of this genome's gene assignments is listed here.
Class: Metabolism > Metabolism of other amino acids

Reactions
* L-Selenocystathionine => Selenohomocysteine. L-Selenocystathionine + H2O <=> Selenohomocysteine + Ammonia + Pyruvate (R04941, EC 4.4.1.13). Catalysed by cysteine-S-conjugate beta-lyase: CBL (144705109).
* Selenohomocysteine => L-Selenomethionine. Selenohomocysteine + 5-Methyltetrahydropteroyltri-L-glutamate <=> L-Selenomethionine + Tetrahydropteroyltri-L-glutamate (R09365, EC 2.1.1.14). Catalysed by 5-methyltetrahydropteroyltriglutamate--homocysteine methyltransferase: LOC144707209 (144707209), LOC144711633 (144711633), LOC144711877 (144711877).
